Organism: Brachypodium distachyon
Source: MapMan bin assignment (PLAZA 5.0)

Genes assigned to this bin (1):
- LOC100825172 (uncharacterized LOC100825172)

MapMan bin: Lipid metabolism > phytosterol biosynthesis > phytosterol homeostasis > regulatory protein (HISE1)
Identifier: 5.5.5.1
Parent bin: Lipid metabolism > phytosterol biosynthesis > phytosterol homeostasis
